1-deoxy-D-xylulose 5-phosphate biosynthesis in Telmatocola sphagniphila

Class: Metabolic intermediate biosynthesis. Proteins placed by automatic annotation (unreviewed entries).

Sub-pathway: 1-deoxy-D-xylulose 5-phosphate from D-glyceraldehyde 3-phosphate and pyruvate
Step 1 of 1: 1-deoxy-D-xylulose-5-phosphate synthase (EC 2.2.1.7). Genes: dxs (KIH39_05215, A0A8E6BBS6)
  D-glyceraldehyde 3-phosphate + pyruvate + H(+) = 1-deoxy-D-xylulose 5-phosphate + CO2 [RHEA:12605]
